TRNA-queuosine biosynthesis in Candidatus Accumulibacter aalborgensis

Class: tRNA modification. Proteins placed by automatic annotation (unreviewed entries).

Member: preQ1 synthase (EC 1.7.1.13). Genes: queF (ACCAA_220032, A0A1A8XK21)
  7-aminomethyl-7-carbaguanine + 2 NADP(+) = 7-cyano-7-carbaguanine + 2 NADPH + 3 H(+) [RHEA:13409]
Member: tRNA-guanosine(34) preQ1 transglycosylase (EC 2.4.2.29). Genes: tgt (ACCAA_130016, A0A1A8XFR7)
  7-aminomethyl-7-carbaguanine + guanosine(34) in tRNA = 7-aminomethyl-7-carbaguanosine(34) in tRNA + guanine [RHEA:24104]
Member: S-adenosylmethionine:tRNA ribosyltransferase-isomerase (EC 2.4.99.17). Genes: queA (ACCAA_810008, A0A1A8XZ57)
  7-aminomethyl-7-carbaguanosine(34) in tRNA + S-adenosyl-L-methionine = epoxyqueuosine(34) in tRNA + adenine + L-methionine + 2 H(+) [RHEA:32155]
Member: epoxyqueuosine reductase (EC 1.17.99.6). Genes: yjeS (ACCAA_260059, A0A1A8XKI3)
  epoxyqueuosine(34) in tRNA + AH2 = queuosine(34) in tRNA + A + H2O [RHEA:32159]
